Phosphate and sulfur in Leptospira santarosai serovar Shermani str LT 821
Subsystem of EMBL GEMs Leptospira santarosai serovar Shermani str LT 821, a genome-scale metabolic model of Leptospira santarosai serovar Shermani str LT 821. It holds 3 reactions and 1 gene.
The model file names no subsystems; reactions are grouped by the subsystem or pathway that their identifiers have in BiGG, VMH, KEGG or MetaCyc, so a group may be only a fragment of its pathway.

- O2 + Flavin mononucleotide reduced + Hexanesulfonate → FMN + H+ + H2O + Sulfite + Hexanal in the cytosol. FMN dependent monooxygenase  hexanesulfonate, no gene assigned.
- 4 H+ + 3 Nicotinamide adenine dinucleotide phosphate - reduced + Sulfite → 3 H2O + Hydrogen sulfide + 3 Nicotinamide adenine dinucleotide phosphate in the cytosol. Sulfite reductase  NADPH2 (EC 1.8.1.2), encoded by WP_004459849.1.
- O2 + Taurine + Flavin mononucleotide reduced → FMN + H+ + H2O + Sulfite + Aminoacetaldehyde in the cytosol. FMN dependent monooxygenase  taurine, no gene assigned.